A KEGG organism pathway
Organism: Mycolicibacterium sarraceniae (Prokaryotes > Bacteria > Actinomycetota > Mycolicibacterium)
Projected from a reference pathway through KEGG orthologs, so not all of it need apply to this organism.

Reactions:
* Dolichyl phosphate D-mannose + [Protein]-L-serine => (Man)1 (Ser/Thr)1. Dolichyl phosphate D-mannose + [Protein]-L-serine <=> Dolichyl phosphate + G13027 (R07620, EC 2.4.1.109). Catalysed by dolichyl-phosphate-mannose-protein mannosyltransferase: MSAR_06970.

The pathway described above: Mannose type O-glycan biosynthesis - Mycolicibacterium sarraceniae
KEGG pathway msar00515
Class: Metabolism > Glycan biosynthesis and metabolism
